Biotin biosynthesis in Trema orientale

Class: Cofactor biosynthesis. Proteins placed by automatic annotation (unreviewed entries).

Other members. Genes: TorRG33x02_005760 (A0A2P5G008)
